CDP-diacylglycerol biosynthesis in Neodiprion lecontei

Class: Phospholipid metabolism. Proteins placed by automatic annotation (unreviewed entries).

Sub-pathway: CDP-diacylglycerol from sn-glycerol 3-phosphate
Step 3 of 3: phosphatidate cytidylyltransferase (EC 2.7.7.41). Genes: LOC107221086 (A0A6J0BMG6), LOC107225824 (A0A6J0C646)
  a 1,2-diacyl-sn-glycero-3-phosphate + CTP + H(+) = a CDP-1,2-diacyl-sn-glycerol + diphosphate [RHEA:16229]
